UDP-alpha-D-glucuronate biosynthesis in Halohasta litchfieldiae

Class: Nucleotide-sugar biosynthesis. Proteins placed by automatic annotation (unreviewed entries).

Sub-pathway: UDP-alpha-D-glucuronate from UDP-alpha-D-glucose
Step 1 of 1: UDP-glucose 6-dehydrogenase (EC 1.1.1.22). Genes: SAMN05444271_14613 (A0A1H6XUM8)
  UDP-alpha-D-glucose + 2 NAD(+) + H2O = UDP-alpha-D-glucuronate + 2 NADH + 3 H(+) [RHEA:23596]
